Protein biosynthesis > ribosome biogenesis > small ribosomal subunit (SSU) > SSU processome > pre-40S ribosomal subunit nuclear assembly > assembly factor (ENP1)
Zoysia japonica ssp. nagirizaki, MapMan bin assignment (PLAZA 5.0)

Identifier: 17.1.3.2.1.5
Parent bin: Protein biosynthesis > ribosome biogenesis > small ribosomal subunit (SSU) > SSU processome > pre-40S ribosomal subunit nuclear assembly

Genes assigned to this bin (1):
- Zjn_sc00004.1.g13680.1.am.mkhc
